# CHD6
Organism: Homo sapiens
Evidence: text mining, prediction, high-throughput screens or automatic expansion of pathway diagrams; not curated as such by hand
Identifier: Q8TD26
Protein name: ATP-dependent chromatin remodeler CHD6

Text-mined or predicted regulation:
- FOXA1 (Hepatocyte nuclear factor 3-alpha) regulates transcription of CHD6 [PAZAR, DoRothEA confidence D; PMID 21572391]
- HIF1A (Hypoxia-inducible factor 1-alpha) regulates transcription of CHD6 [HTRIdb, ReMap, DoRothEA confidence D; PMID 19828020]
- Transcription factors without a cited paper, each regulates transcription of CHD6: AHR, CEBPD, CEBPG, FOXA2, HHEX, HMBOX1, HOXB13, IRF3, JUNB, MAFB, MAFF, MAFG, MAFK, NCOA3, NR5A2, PDX1, SOX13, XBP1, ZNF217 [ReMap, DoRothEA confidence D]; BATF, BCL11A, CHD2, EBF1, EP300, IRF4, MEF2A, NFKB1, PAX5, POU2F2, SPI1, TCF12, USF1, ZEB1 [ENCODE-distal]; CEBPA, CTCF, EGR1, EPAS1, ESR1, ETS1, GATA3, HNF4A, MITF, STAT1, TAL1, TFAP2C [PAZAR, DoRothEA confidence D]; FOS [ENCODE-proximal, PAZAR, DoRothEA confidence D]; NCOA1, NCOA2, PGR [ARACNe-GTEx, ReMap, DoRothEA confidence C]; PBX3, SP1 [ENCODE-distal, ENCODE-proximal]